# Photosynthesis > photophosphorylation > ATP synthase complex > membrane CF0 subcomplex > subunit a

Organism: Brassica oleracea
Source: MapMan bin assignment (PLAZA 5.0)

Genes assigned to this bin (4):
- BolSC45t60935H
- BolSC29t60571H
- BolSC37t60770H
- BolSC45t60878H

Identifier: 1.1.9.1.1
Parent bin: Photosynthesis > photophosphorylation > ATP synthase complex > membrane CF0 subcomplex
